One subsystem of Gut microbiome atlas model msp_1063c, a genome-scale metabolic model of Peptostreptococcus sp. MV1 (metagenomic species pangenome msp_1063c): 3 reactions.
The model file names no subsystems; reactions are grouped by the subsystem or pathway that their identifiers have in BiGG, VMH, KEGG or MetaCyc, so a group may be only a fragment of its pathway.

reaction | equation | compartment | EC | gene rule | PMID
ATP:D-glucose 6-phosphotransferase | ATP + D-Glucose → ADP + D-glucose-6-phosphate | cytosol | 2.7.1.1, 2.7.1.2 | - | -
1D-myo-Inositol 3-phosphate phosphahydrolase | H2O + Inositol 3-phosphate → Phosphate + H+ + L-Inositol | cytosol | 3.1.3.25 | - | -
dTTP:alpha-D-glucose-1-phosphate thymidylyltransferase | Glucose-1-phosphate + TTP ⇌ PPi + dTDPglucose | cytosol | 2.7.7.24, 2.7.7.33 | - | -

Subsystem: Streptomycin biosynthesis